Organism: Thomasclavelia cocleata. Proteins placed by automatic annotation (unreviewed entries).

Member: D-alanine--D-alanine ligase (EC 6.3.2.4). Genes: ddl (SAMN04489758_10980, A0A1I0E6F0), ddl (SAMN04489758_13028, A0A1I0GHY0)
  2 D-alanine + ATP = D-alanyl-D-alanine + ADP + phosphate + H(+) [RHEA:11224]
Member: UDP-N-acetylmuramate dehydrogenase (EC 1.3.1.98). Genes: murB (SAMN04489758_1494, A0A1I0HEL4)
  UDP-N-acetyl-alpha-D-muramate + NADP(+) = UDP-N-acetyl-3-O-(1-carboxyvinyl)-alpha-D-glucosamine + NADPH + H(+) [RHEA:12248]
Member: glutamate racemase (EC 5.1.1.3). Genes: murI (SAMN04489758_11816, A0A1I0FBU6)
  L-glutamate = D-glutamate [RHEA:12813]
Member: UDP-N-acetylmuramoyl-L-alanine--D-glutamate ligase (EC 6.3.2.9). Genes: murD (SAMN04489758_10696, A0A1I0DN21)
  UDP-N-acetyl-alpha-D-muramoyl-L-alanine + D-glutamate + ATP = UDP-N-acetyl-alpha-D-muramoyl-L-alanyl-D-glutamate + ADP + phosphate + H(+) [RHEA:16429]
Member: UDP-N-acetylglucosamine 1-carboxyvinyltransferase (EC 2.5.1.7). Genes: murA (SAMN04489758_11740, A0A1I0FAG1), murA (SAMN04489758_1702, A0A1I0I218)
  phosphoenolpyruvate + UDP-N-acetyl-alpha-D-glucosamine = UDP-N-acetyl-3-O-(1-carboxyvinyl)-alpha-D-glucosamine + phosphate [RHEA:18681]
Member: UDP-N-acetylmuramoyl-L-alanyl-D-glutamate--2,6-diaminopimelate ligase (EC 6.3.2.13). Genes: murE (SAMN04489758_14817, A0A1I0HDT9)
  UDP-N-acetyl-alpha-D-muramoyl-L-alanyl-D-glutamate + meso-2,6-diaminopimelate + ATP = UDP-N-acetyl-alpha-D-muramoyl-L-alanyl-gamma-D-glutamyl-meso-2,6-diaminopimelate + ADP + phosphate + H(+) [RHEA:23676]
Member: UDP-N-acetylmuramoyl-tripeptide--D-alanyl-D-alanine ligase (EC 6.3.2.10). Genes: murF (SAMN04489758_13027, A0A1I0GHW0)
  D-alanyl-D-alanine + UDP-N-acetyl-alpha-D-muramoyl-L-alanyl-gamma-D-glutamyl-meso-2,6-diaminopimelate + ATP = UDP-N-acetyl-alpha-D-muramoyl-L-alanyl-gamma-D-glutamyl-meso-2,6-diaminopimeloyl-D-alanyl-D-alanine + ADP + phosphate + H(+) [RHEA:28374]
Member: phospho-N-acetylmuramoyl-pentapeptide-transferase (EC 2.7.8.13). Genes: mraY (SAMN04489758_10695, A0A1I0DMJ1)
  UDP-N-acetyl-alpha-D-muramoyl-L-alanyl-gamma-D-glutamyl-meso-2,6-diaminopimeloyl-D-alanyl-D-alanine + di-trans,octa-cis-undecaprenyl phosphate = di-trans,octa-cis-undecaprenyl diphospho-N-acetyl-alpha-D-muramoyl-L-alanyl-D-glutamyl-meso-2,6-diaminopimeloyl-D-alanyl-D-alanine + UMP [RHEA:28386]
Member: undecaprenyldiphospho-muramoylpentapeptide beta-N-acetylglucosaminyltransferase (EC 2.4.1.227). Genes: murG (SAMN04489758_1493, A0A1I0HEK6)
  di-trans,octa-cis-undecaprenyl diphospho-N-acetyl-alpha-D-muramoyl-L-alanyl-D-glutamyl-meso-2,6-diaminopimeloyl-D-alanyl-D-alanine + UDP-N-acetyl-alpha-D-glucosamine = di-trans,octa-cis-undecaprenyl diphospho-[N-acetyl-alpha-D-glucosaminyl-(1->4)]-N-acetyl-alpha-D-muramoyl-L-alanyl-D-glutamyl-meso-2,6-diaminopimeloyl-D-alanyl-D-alanine + UDP + H(+) [RHEA:31227]
Other members. Genes: murJ (SAMN04489758_10414, A0A1I0CWR4), SAMN04489758_10653 (A0A1I0DIP8), murE (SAMN04489758_11310, A0A1I0EPL3), SAMN04489758_11751 (A0A1I0F923), SAMN04489758_1234 (A0A1I0FWR7), SAMN04489758_14920 (A0A1I0HHR4), SAMN04489758_1611 (A0A1I0HVC2)

Pathway: peptidoglycan biosynthesis (cell wall biogenesis) in Thomasclavelia cocleata.
